Gut microbiome atlas model msp_0550: genome-scale metabolic model of unclassified Lachnospiraceae (metagenomic species pangenome msp_0550)
An automatically built model of a metagenomic species pangenome from the Human Gut Microbiome Atlas. It has no gene rules.

The model has 1450 reactions, 1399 metabolites and 0 genes. Metabolites by compartment: cytosol 1253, boundary 145, extracellularC 1.
The model file names no subsystems; reactions are grouped by the subsystem or pathway that their identifiers have in BiGG, VMH, KEGG or MetaCyc, so a group may be only a fragment of its pathway.

Subsystems (reactions, genes):
- Reactions with no subsystem: 376, 0
- Transport: 156, 0
- Exchange and demand reactions: 136, 0
- Purine metabolism: 59, 0
- Porphyrin and chlorophyll metabolism: 42, 0
- Fatty acid biosynthesis: 39, 0
- Pyrimidine metabolism: 31, 0
- Cysteine and methionine metabolism: 30, 0
- Arginine and proline metabolism: 25, 0
- Galactose metabolism: 21, 0
- Alanine, aspartate and glutamate metabolism: 20, 0
- Glycolysis / Gluconeogenesis: 19, 0
- Phenylalanine, tyrosine and tryptophan biosynthesis: 18, 0
- Nicotinate and nicotinamide metabolism: 17, 0
- Aminoacyl-tRNA biosynthesis: 17, 0
- Glycine, serine and threonine metabolism: 16, 0
- Lysine biosynthesis: 15, 0
- Pentose phosphate pathway: 15, 0
- Terpenoid backbone biosynthesis: 15, 0
- One carbon pool by folate: 14, 0
- Pantothenate and CoA biosynthesis: 13, 0
- Amino sugar and nucleotide sugar metabolism: 13, 0
- Propanoate metabolism: 13, 0
- Glycerolipid metabolism: 12, 0
- Valine, leucine and isoleucine biosynthesis: 12, 0
- Riboflavin metabolism: 11, 0
- Fatty Acid Degradation: 11, 0
- Thiamine metabolism: 11, 0
- Pyruvate metabolism: 10, 0
- Folate biosynthesis: 10, 0
- Glyoxylate and dicarboxylate metabolism: 10, 0
- Butanoate metabolism: 10, 0
- Starch and sucrose metabolism: 9, 0
- Glycerophospholipid metabolism: 9, 0
- Histidine metabolism: 9, 0
- Citrate cycle (TCA cycle): 8, 0
- Primary bile acid biosynthesis: 8, 0
- Peptidoglycan biosynthesis: 8, 0
- Drug metabolism - other enzymes: 8, 0
- Phenylalanine metabolism: 7, 0
- Fructose and mannose metabolism: 7, 0
- Benzoate degradation: 7, 0
- Pentose and glucuronate interconversions: 7, 0
- Ubiquinone and other terpenoid-quinone biosynthesis: 6, 0
- Methane metabolism: 6, 0
- Valine, leucine and isoleucine degradation: 6, 0
- Sphingolipid metabolism: 6, 0
- alpha-Linolenic acid metabolism: 6, 0
- Nitrogen metabolism: 5, 0
- Glutathione metabolism: 5, 0
- Streptomycin biosynthesis: 5, 0
- Selenocompound metabolism: 5, 0
- Lysine degradation: 4, 0
- Vitamin B6 metabolism: 3, 0
- D-Glutamine and D-glutamate metabolism: 3, 0
- D-Alanine metabolism: 3, 0
- beta-Alanine metabolism: 3, 0
- Sulfur metabolism: 3, 0
- Phosphonate and phosphinate metabolism: 3, 0
- Aminobenzoate degradation: 3, 0
- D-Arginine and D-ornithine metabolism: 3, 0
- Taurine and hypotaurine metabolism: 2, 0
- Synthesis and degradation of ketone bodies: 2, 0
- Carbon fixation in photosynthetic organisms: 2, 0
- Biotin metabolism: 2, 0
- Inositol phosphate metabolism: 2, 0
- Steroid hormone biosynthesis: 2, 0
- Tyrosine metabolism: 2, 0
- Lipopolysaccharide biosynthesis: 2, 0
- Butirosin and neomycin biosynthesis: 2, 0
- Naphthalene degradation: 2, 0
- adenosylcobalamin biosynthesis II (aerobic): 2, 0
- superpathway of fatty acid biosynthesis II (plant): 2, 0
- Chloroalkane and chloroalkene degradation: 2, 0
- (aminomethyl)phosphonate degradation: 1, 0
- pyruvate fermentation to acetate and lactate I: 1, 0
- superoxide radicals degradation: 1, 0
- glucose and glucose-1-phosphate degradation: 1, 0
- superpathway of chorismate metabolism: 1, 0
- S-methyl-5-thio-alpha-D-ribose 1-phosphate degradation II: 1, 0
- Tryptophan metabolism: 1, 0
- sorbitol biosynthesis II: 1, 0
- glycerol degradation V: 1, 0
- Fatty acid elongation: 1, 0
- Toluene degradation: 1, 0
- sedoheptulose bisphosphate bypass: 1, 0
- L-lysine biosynthesis I: 1, 0
- methylglyoxal degradation VI: 1, 0
- superpathway of seleno-compound metabolism: 1, 0
- Caprolactam degradation: 1, 0
- enterobacterial common antigen biosynthesis: 1, 0
- lactose degradation II: 1, 0
- Chlorocyclohexane and chlorobenzene degradation: 1, 0
- Styrene degradation: 1, 0
- acetyl-CoA fermentation to butanoate II: 1, 0
- Phenylpropanoid biosynthesis: 1, 0
- Biosynthesis of ansamycins: 1, 0
- Metabolism of xenobiotics by cytochrome P450: 1, 0
- S-adenosyl-L-methionine cycle I: 1, 0
- Ether lipid metabolism: 1, 0
- Glycosphingolipid biosynthesis - ganglio series: 1, 0
- UREA CYCLE: 1, 0
- vancomycin resistance I: 1, 0
- Ascorbate and aldarate metabolism: 1, 0
- Biosynthesis of unsaturated fatty acids: 1, 0
- superpathway of cytosolic glycolysis (plants), pyruvate dehydrogenase and TCA cycle: 1, 0
- superpathway of branched chain amino acid biosynthesis: 1, 0
- superpathway of phospholipid biosynthesis I (bacteria): 1, 0
- fructoselysine and psicoselysine degradation: 1, 0
- Drug metabolism - cytochrome P450: 1, 0
- sulfide oxidation III (persulfide dioxygenase): 1, 0
- ketogluconate metabolism: 1, 0
- Limonene and pinene degradation: 1, 0
- Polyketide sugar unit biosynthesis: 1, 0
- ATP biosynthesis: 1, 0
- L-leucine degradation I: 1, 0

Biomass reaction Biomass_Bacteria: 54.613 H2O + 59.98 ATP + 0.001787 NAD + 4.5e-05 NADH + 0.000335 NADPH + 0.000112 NADP + 0.000168 CoA + 0.01128 NH3 + 0.000223 FAD + 0.000223 Pyridoxal phosphate + 0.000223 S-Adenosyl-L-methionine + 0.000279 Acetyl-CoA + 0.2557 L-Glutamate + 0.000223 Heme + 0.003008 Mn2+ + 0.5953 Glycine + 0.003008 Zn2+ + 0.4991 L-Alanine + 0.2091 GTP + 0.3334 L-Lysine + 0.2342 L-Aspartate + 0.000223 GSH + 0.00376 Sulfate + 0.2874 L-Arginine + 0.1298 CTP + 0.2557 L-Glutamine + 0.2097 L-Serine + 0.000223 TPP + 0.003008 Cu2+ + 0.1493 L-Methionine + 0.1401 UTP + 0.004512 Ca2+ + 0.05523 L-Tryptophan + 0.18 L-Phenylalanine + 0.134 L-Tyrosine + 3.1e-05 Malonyl-CoA + 9.8e-05 Succinyl-CoA + 0.08899 L-Cysteine + 0.000223 Tetrahydrofolate + 0.004512 Cl- + 0.4378 L-Leucine + 0.02481 dATP + 0.03327 Putrescine + 0.0921 L-Histidine + 0.000223 5-10-Methylenetetrahydrofolate + 0.2148 L-Proline + 0.2342 L-Asparagine + 0.003008 Co2+ + 0.4119 L-Valine + 0.2465 L-Threonine + 0.000223 10-Formyltetrahydrofolate + 0.000223 Chorismate + 0.000223 Riboflavin + 0.02561 dGTP + 0.007519 Mg + 0.006744 Spermidine + 0.2823 L-Isoleucine + 0.000223 5-Methyltetrahydrofolate + 0.02561 dCTP + 0.02481 TTP + 0.000223 Siroheme + 5.5e-05 Bactoprenyl diphosphate + 0.006767 Fe2+ + 0.006767 fe3 + 0.001345 two linked disacharide tripeptide murein units (uncrosslinked, middle of chain) + 0.000605 two disacharide linked murein units, tripeptide crosslinked tetrapeptide (A2pm->D-ala) (middle of chain) + 0.005381 two linked disacharide tetrapeptide murein units (uncrosslinked, middle of chain) + 0.005448 two disacharide linked murein units, tetrapeptide corsslinked tetrapeptide (A2pm->D-ala) (middle of chain) + 0.000673 three disacharide linked murein units (tetrapeptide crosslinked tetrapeptide (A2pm->D-ala) & tetrapeptide corsslinked tetrapeptide (A2pm->D-ala)) (middle of chain) => 59.81 ADP + 58.8062 Phosphate + 0.7498 PPi + 59.81 H+ + Biomass